A KEGG organism pathway
Organism: Hippoglossus hippoglossus (Atlantic halibut) (Eukaryotes > Animals > Fishes > other Teleostei)
The steps and any description are KEGG's general ones. This genome's genes are matched to them by orthology.

## Reaction sequence 1
(1) 3-Phospho-D-glycerate <=> 3-Phosphonooxypyruvate. 3-Phospho-D-glycerate + NAD+ <=> 3-Phosphonooxypyruvate + NADH + H+ (R01513, EC 1.1.1.95). Catalysed by D-3-phosphoglycerate dehydrogenase / 2-oxoglutarate reductase: phgdh (117754400).
(2) 3-Phosphonooxypyruvate <=> O-Phospho-L-serine. O-Phospho-L-serine + 2-Oxoglutarate <=> 3-Phosphonooxypyruvate + L-Glutamate (R04173, EC 2.6.1.52). Catalysed by phosphoserine aminotransferase: psat1 (117768312).
(3) O-Phospho-L-serine => L-Serine. O-Phospho-L-serine + H2O <=> L-Serine + Orthophosphate (R00582, EC 3.1.3.3). Catalysed by phosphoserine phosphatase: psph (117773236).

## Reaction sequence 2
(1) Choline => Betaine aldehyde. Choline + Acceptor <=> Betaine aldehyde + Reduced acceptor (R01025, EC 1.1.99.1). Catalysed by choline dehydrogenase: chdh (117765096).
(2) Betaine aldehyde => Betaine. Betaine aldehyde + NAD+ + H2O <=> Betaine + NADH + 2 H+ (R02565, EC 1.2.1.8). Catalysed by aldehyde dehydrogenase family 7 member A1: aldh7a1 (117760379). Alternatively: Betaine aldehyde + NADP+ + H2O <=> Betaine + NADPH + 2 H+ (R02566, EC 1.2.1.8). Catalysed by aldehyde dehydrogenase family 7 member A1: aldh7a1.

## Reaction sequence 3
(1) Glycine + Lipoylprotein <=> [Protein]-S8-aminomethyldihydrolipoyllysine + CO2 (R03425, EC 1.4.4.2). Catalysed by glycine cleavage system P protein (glycine dehydrogenase): gldc (117767286).
(2) [Protein]-S8-aminomethyldihydrolipoyllysine + Tetrahydrofolate <=> Dihydrolipoylprotein + 5,10-Methylenetetrahydrofolate + Ammonia (R04125, EC 2.1.2.10). Catalysed by glycine cleavage system T protein (aminomethyltransferase): amt (117764191).
(3) Dihydrolipoylprotein => Lipoylprotein. Dihydrolipoylprotein + NAD+ <=> Lipoylprotein + NADH + H+ (R03815, EC 1.8.1.4). Catalysed by dihydrolipoyl dehydrogenase: dldh (117763089).
(4) From the substrate of step 2: Glycine + Tetrahydrofolate => Ammonia + 5,10-Methylenetetrahydrofolate. Glycine + Tetrahydrofolate + NAD+ <=> 5,10-Methylenetetrahydrofolate + Ammonia + CO2 + NADH + H+ (R01221, EC 1.4.1.27). Catalysed by glycine cleavage system P protein (glycine dehydrogenase): gldc; dihydrolipoyl dehydrogenase: dldh; glycine cleavage system T protein (aminomethyltransferase): amt; glycine cleavage system H protein: gcshb (117759356), 117762690.

## Reaction sequence 4
(1) Betaine => N,N-Dimethylglycine. Betaine + L-Homocysteine <=> N,N-Dimethylglycine + L-Methionine (R02821, EC 2.1.1.5). Catalysed by betaine-homocysteine S-methyltransferase: 117767260, 117768517, 117768519, bhmt (117771585).
(2) N,N-Dimethylglycine => Sarcosine. N,N-Dimethylglycine + Tetrahydrofolate + Electron-transferring flavoprotein <=> Sarcosine + 5,10-Methylenetetrahydrofolate + Reduced electron-transferring flavoprotein (R01565, EC 1.5.8.4). Catalysed by dimethylglycine dehydrogenase: dmgdh (117771689).
(3) Sarcosine => Glycine. Sarcosine + Tetrahydrofolate + Electron-transferring flavoprotein <=> Glycine + 5,10-Methylenetetrahydrofolate + Reduced electron-transferring flavoprotein (R00611, EC 1.5.8.3). Catalysed by sarcosine dehydrogenase: sardh (117771594).

## Reaction sequence 5
(1) L-Serine + L-Homocysteine => L-Cystathionine. L-Serine + L-Homocysteine <=> L-Cystathionine + H2O (R01290, EC 4.2.1.22). Catalysed by cystathionine beta-synthase: cbsa (117775203).
(2) L-Cystathionine <=> L-Cysteine. L-Cystathionine + H2O <=> L-Cysteine + Ammonia + 2-Oxobutanoate (R01001, EC 4.4.1.1). Catalysed by cystathionine gamma-lyase: cth (117760285).

## Reaction sequence 6
(1) L-Arginine => Guanidinoacetate. L-Arginine + Glycine <=> L-Ornithine + Guanidinoacetate (R00565, EC 2.1.4.1). Catalysed by glycine amidinotransferase: gatm (117754274).
(2) Guanidinoacetate => Creatine. S-Adenosyl-L-methionine + Guanidinoacetate <=> S-Adenosyl-L-homocysteine + Creatine (R01883, EC 2.1.1.2). Catalysed by guanidinoacetate N-methyltransferase: gamt (117759723).
(3) Creatine => Phosphocreatine. ATP + Creatine <=> ADP + Phosphocreatine (R01881, EC 2.7.3.2). Catalysed by creatine kinase: ckba (117756738), 117758733, 117763674, 117768022, ckmt2a (117772044); creatine kinase M-type: zgc:172076 (117764221), ckmb (117773309), ckma (117774762).
(4) Phosphocreatine => Creatinine. Phosphocreatine <=> Creatinine + Orthophosphate (R07420). Non-enzymatic.

## Reaction sequence 7 (genes listed for only part of it)
(1) Betaine => N,N-Dimethylglycine. Reaction R13016. No gene is listed for this step.
(2) N,N-Dimethylglycine => Sarcosine. Reaction R01565 (dmgdh), as in step 2 of reaction sequence 4.
(3) Sarcosine => Glycine. Sarcosine + H2O + Oxygen <=> Glycine + Formaldehyde + Hydrogen peroxide (R00610, EC 1.5.3.1). Catalysed by sarcosine oxidase / L-pipecolate oxidase: pipox (117772802).
(4) Glycine <=> L-Serine. 5,10-Methylenetetrahydrofolate + Glycine + H2O <=> Tetrahydrofolate + L-Serine (R00945, EC 2.1.2.1). Catalysed by glycine hydroxymethyltransferase: shmt1 (117766252), shmt2 (117761482), 117764066.
(5) L-Serine => Pyruvate. L-Serine <=> Pyruvate + Ammonia (R00220, EC 4.3.1.17, 4.3.1.19). Catalysed by threonine dehydratase: 117775405; L-serine/L-threonine ammonia-lyase: 117767713, sdsl (117756205).

## Further reactions
L-Threonine <=> Glycine. L-Threonine <=> Glycine + Acetaldehyde (R00751, EC 4.1.2.48). Catalysed by threonine aldolase: 117753304, 117753307.
Glycine => Glyoxylate. Glycine + H2O + Oxygen <=> Glyoxylate + Ammonia + Hydrogen peroxide (R00366, EC 1.4.3.3). Catalysed by D-amino-acid oxidase: 117767689.
Glycine <=> Sarcosine. S-Adenosyl-L-methionine + Glycine <=> S-Adenosyl-L-homocysteine + Sarcosine (R00367, EC 2.1.1.20). Catalysed by glycine N-methyltransferase: gnmt (117756209).
Glycine <=> L-2-Amino-3-oxobutanoic acid. Acetyl-CoA + Glycine <=> CoA + L-2-Amino-3-oxobutanoic acid (R00371, EC 2.3.1.29). Catalysed by glycine C-acetyltransferase: gcat (117766186).
Aminoacetone => Methylglyoxal. Aminoacetone + H2O + Oxygen <=> Methylglyoxal + Ammonia + Hydrogen peroxide (R02529, EC 1.4.3.21, 1.4.3.4). Catalysed by monoamine oxidase: 117772055; primary-amine oxidase: aoc2 (117766873).
Glycine <=> Glyoxylate. Glycine + 2-Oxoglutarate <=> Glyoxylate + L-Glutamate (R00372, EC 2.6.1.44). Catalysed by alanine-glyoxylate transaminase / (R)-3-amino-2-methylpropionate-pyruvate transaminase: agxt2 (117771680); alanine-glyoxylate transaminase / serine-glyoxylate transaminase / serine-pyruvate transaminase: agxtb (117778676), agxta (117760295).
Glycine => 5-Aminolevulinate. Succinyl-CoA + Glycine <=> 5-Aminolevulinate + CoA + CO2 (R00830, EC 2.3.1.37). Catalysed by 5-aminolevulinate synthase: alas2 (117765374), alas1 (117761635), 117764964.
Glycine <=> L-Allothreonine. L-Allothreonine <=> Glycine + Acetaldehyde (R06171, EC 4.1.2.48). Catalysed by threonine aldolase: 117753304, 117753307.
L-Threonine => 2-Oxobutanoate. L-Threonine <=> 2-Oxobutanoate + Ammonia (R00996, EC 4.3.1.19). Catalysed by threonine dehydratase: 117775405; L-serine/L-threonine ammonia-lyase: 117767713, sdsl.
L-Threonine => L-2-Amino-3-oxobutanoic acid. L-Threonine + NAD+ <=> L-2-Amino-3-oxobutanoic acid + NADH + H+ (R01465, EC 1.1.1.103). Catalysed by threonine 3-dehydrogenase: tdh2 (117756596), tdh (117758223).
L-Serine <=> Hydroxypyruvate. L-Serine + Pyruvate <=> Hydroxypyruvate + L-Alanine (R00585, EC 2.6.1.51). Catalysed by alanine-glyoxylate transaminase / serine-glyoxylate transaminase / serine-pyruvate transaminase: agxtb, agxta.
L-Serine <=> Glycine. L-Serine + Glyoxylate <=> Hydroxypyruvate + Glycine (R00588, EC 2.6.1.45). Catalysed by alanine-glyoxylate transaminase / serine-glyoxylate transaminase / serine-pyruvate transaminase: agxtb, agxta.
D-Serine <=> Pyruvate. D-Serine <=> Pyruvate + Ammonia (R00221, EC 4.3.1.18). Catalysed by D-serine ammonia-lyase: zgc:162816 (117778954).
L-Serine => L-Cysteine. L-Serine + Hydrogen sulfide <=> L-Cysteine + H2O (R00891, EC 4.2.1.22). Catalysed by cystathionine beta-synthase: cbsa.
D-Glycerate <=> Hydroxypyruvate. D-Glycerate + NAD+ <=> Hydroxypyruvate + NADH + H+ (R01388, EC 1.1.1.81). Catalysed by glyoxylate/hydroxypyruvate reductase: grhpra (117769138), grhprb (117770908).
D-Glycerate <=> Hydroxypyruvate. D-Glycerate + NADP+ <=> Hydroxypyruvate + NADPH + H+ (R01392, EC 1.1.1.79, 1.1.1.81). Catalysed by glyoxylate/hydroxypyruvate reductase: grhpra, grhprb.
D-Glycerate => 2-Phospho-D-glycerate. D-Glycerate + ATP <=> 2-Phospho-D-glycerate + ADP (R08572, EC 2.7.1.165). Catalysed by glycerate 2-kinase: glyctk (117761392).
2-Phospho-D-glycerate <=> 3-Phospho-D-glycerate (R01518, EC 5.4.2.11). Catalysed by 2,3-bisphosphoglycerate-dependent phosphoglycerate mutase: pgam2 (117772280), 117775309, pgam1b (117769184); bisphosphoglycerate/phosphoglycerate mutase: bpgm (117763052).

## Compounds on the reference map, across all species
CO2; Ammonia; Pyruvate; Glycine; Glyoxylate; L-Aspartate; L-Serine; L-Tryptophan; L-Cysteine; Tetrahydrofolate; 2-Oxobutanoate; Choline; 5,10-Methylenetetrahydrofolate; Hydroxypyruvate; L-Threonine; 3-Phospho-D-glycerate; Sarcosine; D-Glycerate; L-Homoserine; Creatine; 5-Aminolevulinate; L-Aspartate 4-semialdehyde; Methylglyoxal; Betaine aldehyde; Guanidinoacetate; 2-Phospho-D-glycerate; Betaine; D-Serine; 1,3-Diaminopropane; O-Phospho-L-serine; N,N-Dimethylglycine; O-Phospho-L-homoserine; [Protein]-S8-aminomethyldihydrolipoyllysine; Aminoacetone; Lipoylprotein; L-Cystathionine; Phosphatidylserine; Dihydrolipoylprotein; 4-Phospho-L-aspartate; (R)-1-Aminopropan-2-ol; 3-Phosphonooxypyruvate; L-2,4-Diaminobutanoate; L-2-Amino-3-oxobutanoic acid; L-Allothreonine; Ectoine; N(gamma)-Acetyldiaminobutyrate; 5-Hydroxyectoine; N(alpha)-Acetyl-L-2,4-diaminobutyrate

Name of this pathway: Glycine, serine and threonine metabolism - Hippoglossus hippoglossus (Atlantic halibut)
KEGG pathway hhip00260
Class: Metabolism > Amino acid metabolism

Serine is derived from 3-phospho-D-glycerate, an intermediate of glycolysis, and glycine is derived from serine. Threonine is an essential amino acid, which animals cannot synthesize. In bacteria and plants, threonine is derived from aspartate.

## Modules complete in this genome
Serine biosynthesis, glycerate-3P => serine (M00020)
Cysteine biosynthesis, homocysteine + serine => cysteine (M00338)
Creatine pathway (M00047)
Betaine biosynthesis, choline => betaine (M00555)
Glycine cleavage system (M00621)
Betaine metabolism, animals, betaine => glycine (M00974)

## Related pathways
Glycolysis / Gluconeogenesis; Citrate cycle (TCA cycle); Purine metabolism; Alanine, aspartate and glutamate metabolism; Cysteine and methionine metabolism; Valine, leucine and isoleucine biosynthesis; Arginine and proline metabolism; D-Amino acid metabolism; Glycerophospholipid metabolism; Sphingolipid metabolism; Pyruvate metabolism; Glyoxylate and dicarboxylate metabolism; Propanoate metabolism; Porphyrin metabolism; Sulfur metabolism
